# Lysine biosynthesis - Roseburia rectibacter
KEGG pathway rrk00300
Organism: Roseburia rectibacter (Prokaryotes > Bacteria > Clostridia > Roseburia)
Genes are placed on KEGG's reference pathway by orthology. The organism may not use every step.
Class: Metabolism > Amino acid metabolism

Lysine biosynthesis, DAP aminotransferase pathway, aspartate => lysine (module M00527, complete in this genome):
(1) L-Aspartate => 4-Phospho-L-aspartate. ATP + L-Aspartate <=> ADP + 4-Phospho-L-aspartate (R00480, EC 2.7.2.4). Catalysed by aspartate kinase: H8S51_002810.
(2) 4-Phospho-L-aspartate => L-Aspartate 4-semialdehyde. L-Aspartate 4-semialdehyde + Orthophosphate + NADP+ <=> 4-Phospho-L-aspartate + NADPH + H+ (R02291, EC 1.2.1.11). Catalysed by aspartate-semialdehyde dehydrogenase: asd (H8S51_010840).
(3) L-Aspartate 4-semialdehyde => (2S,4S)-4-Hydroxy-2,3,4,5-tetrahydrodipicolinate. L-Aspartate 4-semialdehyde + Pyruvate <=> (2S,4S)-4-Hydroxy-2,3,4,5-tetrahydrodipicolinate + H2O (R10147, EC 4.3.3.7). Catalysed by 4-hydroxy-tetrahydrodipicolinate synthase: dapA (H8S51_012695).
(4) (2S,4S)-4-Hydroxy-2,3,4,5-tetrahydrodipicolinate => 2,3,4,5-Tetrahydrodipicolinate. 2,3,4,5-Tetrahydrodipicolinate + NAD+ + H2O <=> (2S,4S)-4-Hydroxy-2,3,4,5-tetrahydrodipicolinate + NADH + H+ (R04198, EC 1.17.1.8). Catalysed by 4-hydroxy-tetrahydrodipicolinate reductase: dapB (H8S51_012690). Alternatively: 2,3,4,5-Tetrahydrodipicolinate + NADP+ + H2O <=> (2S,4S)-4-Hydroxy-2,3,4,5-tetrahydrodipicolinate + NADPH + H+ (R04199, EC 1.17.1.8). Catalysed by 4-hydroxy-tetrahydrodipicolinate reductase: dapB.
(5) 2,3,4,5-Tetrahydrodipicolinate <=> LL-2,6-Diaminoheptanedioate. LL-2,6-Diaminoheptanedioate + 2-Oxoglutarate <=> 2,3,4,5-Tetrahydrodipicolinate + L-Glutamate + H2O (R07613, EC 2.6.1.83). Catalysed by LL-diaminopimelate aminotransferase: H8S51_013420.
(6) LL-2,6-Diaminoheptanedioate <=> meso-2,6-Diaminoheptanedioate (R02735, EC 5.1.1.7). Catalysed by diaminopimelate epimerase: dapF (H8S51_008445), dapF (H8S51_012140).
(7) meso-2,6-Diaminoheptanedioate => L-Lysine. meso-2,6-Diaminoheptanedioate <=> L-Lysine + CO2 (R00451, EC 4.1.1.20). Catalysed by diaminopimelate decarboxylase: H8S51_014870.

Further reactions:
  N-Succinyl-2-L-amino-6-oxoheptanedioate <=> N-Succinyl-LL-2,6-diaminoheptanedioate. N-Succinyl-LL-2,6-diaminoheptanedioate + 2-Oxoglutarate <=> N-Succinyl-2-L-amino-6-oxoheptanedioate + L-Glutamate (R04475, EC 2.6.1.17). Catalysed by acetylornithine/N-succinyldiaminopimelate aminotransferase: H8S51_012330.
  meso-2,6-Diaminoheptanedioate => UDP-N-acetylmuramoyl-L-alanyl-gamma-D-glutamyl-meso-2,6-diaminopimelate. ATP + UDP-N-acetylmuramoyl-L-alanyl-D-glutamate + meso-2,6-Diaminoheptanedioate <=> ADP + Orthophosphate + UDP-N-acetylmuramoyl-L-alanyl-gamma-D-glutamyl-meso-2,6-diaminopimelate (R02788, EC 6.3.2.13). Catalysed by UDP-N-acetylmuramoyl-L-alanyl-D-glutamate--2,6-diaminopimelate ligase: H8S51_007210, H8S51_012135.
  UDP-N-acetylmuramoyl-L-alanyl-gamma-D-glutamyl-meso-2,6-diaminopimelate => UDP-N-acetylmuramoyl-L-alanyl-D-glutamyl-6-carboxy-L-lysyl-D-alanyl-D-alanine. ATP + UDP-N-acetylmuramoyl-L-alanyl-gamma-D-glutamyl-meso-2,6-diaminopimelate + D-Alanyl-D-alanine <=> ADP + Orthophosphate + UDP-N-acetylmuramoyl-L-alanyl-D-glutamyl-6-carboxy-L-lysyl-D-alanyl-D-alanine (R04617, EC 6.3.2.10). Catalysed by UDP-N-acetylmuramoyl-tripeptide--D-alanyl-D-alanine ligase: H8S51_003930.
  L-Homoserine <=> L-Aspartate 4-semialdehyde. L-Homoserine + NAD+ <=> L-Aspartate 4-semialdehyde + NADH + H+ (R01773, EC 1.1.1.3). Catalysed by homoserine dehydrogenase: H8S51_016245.
  L-Homoserine <=> L-Aspartate 4-semialdehyde. L-Homoserine + NADP+ <=> L-Aspartate 4-semialdehyde + NADPH + H+ (R01775, EC 1.1.1.3). Catalysed by homoserine dehydrogenase: H8S51_016245.

Modules complete in this genome:
  Lysine biosynthesis, DAP aminotransferase pathway, aspartate => lysine (M00527)
